# Tmem236
Organism: Mus musculus (translated from human by orthology)
Evidence: text mining, prediction, high-throughput screens or automatic expansion of pathway diagrams; not curated as such by hand
Identifier: A2ARJ3
Protein name: Transmembrane protein 236

Text-mined or predicted regulation:
Transcription factors without a cited paper, each regulates transcription of Tmem236: Gata2, Prdm14 [PAZAR, DoRothEA confidence D]